SHC-mediated cascade:FGFR3

Organism: Drosophila melanogaster
Source: Reactome R-DME-5654704

Inferred computationally, by protein orthology, from the curated human pathway; names of forms and residue numbers follow that pathway's proteins.

References, PMID: 9045692, 8264585, 15863030, 7559490, 9480847, 18840094

Parent pathway: Downstream signaling of activated FGFR3

Steps in order:

Reaction 1: Activated FGFR3 binds SHC1
Inputs: Shc(156-583) [cytosol] + Activated FGFR3 [plasma membrane]
Outputs: Activated FGFR3:SHC1 [plasma membrane]
Where:
  Activated FGFR3 = any of Activated FGFR3b homodimer, Activated FGFR3c homodimer
  Activated FGFR3b homodimer = complex of 2 bnl(4-208), 2 Homologues of p-6Y-FGFR3b, HS
  Homologues of p-6Y-FGFR3b = any of p-6Y-FGFR3b (htl), p-6Y-FGFR3b (btl)
  p-6Y-FGFR3b (htl): with O4'-phospho-L-tyrosine at 579, O4'-phospho-L-tyrosine at 649, O4'-phospho-L-tyrosine at 650, O4'-phospho-L-tyrosine at 726, O4'-phospho-L-tyrosine at 762, O4'-phospho-L-tyrosine at 772
  p-6Y-FGFR3b (btl): with O4'-phospho-L-tyrosine at 579, O4'-phospho-L-tyrosine at 649, O4'-phospho-L-tyrosine at 650, O4'-phospho-L-tyrosine at 726, O4'-phospho-L-tyrosine at 762, O4'-phospho-L-tyrosine at 772
  HS = heparan sulfate
  Activated FGFR3c homodimer = complex of 2 bnl(31-206), 2 Homologues of p-6Y-FGFR3c, HS
  Homologues of p-6Y-FGFR3c = any of p-6Y-FGFR3c (htl), p-6Y-FGFR3c (btl)
  p-6Y-FGFR3c (htl): with O4'-phospho-L-tyrosine at 577, O4'-phospho-L-tyrosine at 647, O4'-phospho-L-tyrosine at 648, O4'-phospho-L-tyrosine at 724, O4'-phospho-L-tyrosine at 760, O4'-phospho-L-tyrosine at 770
  p-6Y-FGFR3c (btl): with O4'-phospho-L-tyrosine at 577, O4'-phospho-L-tyrosine at 647, O4'-phospho-L-tyrosine at 648, O4'-phospho-L-tyrosine at 724, O4'-phospho-L-tyrosine at 760, O4'-phospho-L-tyrosine at 770
  Activated FGFR3:SHC1 = complex of Shc(156-583), Activated FGFR3
References, PMID: 9045692, 7559490, 9480847, 18840094
Follows, from another pathway: Autocatalytic phosphorylation of FGFR3b (in FGFR3b ligand binding and activation); Autocatalytic phosphorylation of FGFR3c (in FGFR3c ligand binding and activation)
Leads to: step 2

Reaction 2: Activated FGFR3 phosphorylates SHC1
Inputs: 3 ATP [cytosol] + Activated FGFR3:SHC1 [plasma membrane]
Outputs: Activated FGFR3:pY-SHC1 [plasma membrane] + 3 ADP [cytosol]
Catalyst: Activated FGFR3:SHC1 [plasma membrane], protein tyrosine kinase activity (EC 2.7.10.2)
Where:
  Activated FGFR3:pY-SHC1 = complex of phospho-Shc(156-583) {O4'-phospho-L-tyrosine at 194, O4'-phospho-L-tyrosine at 195, O4'-phospho-L-tyrosine at 272}, Activated FGFR3
References, PMID: 9045692, 8264585, 7559490, 18840094
Leads to: step 3

Reaction 3: Activated FGFR3:p-SHC1 binds GRB2:SOS1
Inputs: GRB2-1:SOS1 [cytosol] + Activated FGFR3:pY-SHC1 [plasma membrane]
Outputs: Activated FGFR3:pY-SHC1:GRB2:SOS1 [plasma membrane]
Where:
  GRB2-1:SOS1 = complex of drk(1-217), Sos
  Activated FGFR3:pY-SHC1:GRB2:SOS1 = complex of GRB2-1:SOS1, Activated FGFR3:pY-SHC1
References, PMID: 9045692, 7559490, 9480847
Leads to: step 4
Leads on, in another pathway, to: RAS GEFs promote RAS nucleotide exchange (in RAF/MAP kinase cascade)

Reaction 4: Activated FGFR3:p-SHC1:GRB2:SOS1 activates RAS nucleotide exchange
Inputs: p21 RAS:GDP [plasma membrane] + GTP [cytosol]
Outputs: p21 RAS:GTP [plasma membrane] + GDP [cytosol]
Catalyst: Activated FGFR3:pY-SHC1:GRB2:SOS1 [plasma membrane], guanyl-nucleotide exchange factor activity
Where:
  p21 RAS:GDP = complex of mature p21 RAS, GDP
  mature p21 RAS = any of S-Farn-Me-PalmS KRAS4A (Ras85D), S-Farn-Me PalmS NRAS (Ras85D), S-Farn-Me-2xPalmS HRAS (Ras85D), S-Farn-Me KRAS4B (Ras85D)
  S-Farn-Me-PalmS KRAS4A (Ras85D): with S-farnesyl-L-cysteine methyl ester at 186, S-palmitoyl-L-cysteine at 180
  S-Farn-Me PalmS NRAS (Ras85D): with S-farnesyl-L-cysteine methyl ester at 186, S-palmitoyl-L-cysteine at 181
  S-Farn-Me-2xPalmS HRAS (Ras85D): with S-farnesyl-L-cysteine methyl ester at 186, S-palmitoyl-L-cysteine at 181, S-palmitoyl-L-cysteine at 184
  S-Farn-Me KRAS4B (Ras85D): with S-farnesyl-L-cysteine methyl ester at 185
  p21 RAS:GTP = complex of mature p21 RAS, GTP
References, PMID: 8493579

Members (7): Ras85D, Shc, Sos, bnl, btl, drk, htl